Isopentenyl diphosphate biosynthesis via DXP pathway in Coccomyxa subellipsoidea C-169

Class: Isoprenoid biosynthesis. Proteins placed by automatic annotation (unreviewed entries).

Sub-pathway: isopentenyl diphosphate from 1-deoxy-D-xylulose 5-phosphate
Step 1 of 6: 1-deoxy-D-xylulose-5-phosphate reductoisomerase (EC 1.1.1.267). Genes: COCSUDRAFT_47418 (I0YZA9)
  2-C-methyl-D-erythritol 4-phosphate + NADP(+) = 1-deoxy-D-xylulose 5-phosphate + NADPH + H(+) [RHEA:13717]
Step 4 of 6: 2-C-methyl-D-erythritol 2,4-cyclodiphosphate synthase (EC 4.6.1.12). Genes: COCSUDRAFT_18339 (I0YRD4)
  4-CDP-2-C-methyl-D-erythritol 2-phosphate = 2-C-methyl-D-erythritol 2,4-cyclic diphosphate + CMP [RHEA:23864]
